EMBL GEMs Rhodomicrobium vannielii ATCC 17100: Lysine metabolism
Organism: Rhodomicrobium vannielii ATCC 17100
16 reactions and 10 genes.
The model file names no subsystems; reactions are grouped by the subsystem or pathway that their identifiers have in BiGG, VMH, KEGG or MetaCyc, so a group may be only a fragment of its pathway.

1. Lysine oxygenase, EC 1.13.12.2
   L-Lysine + O2 -> CO2 + H+ + H2O + 5-Aminopentanamide  (cytosol)

2. APENTAMAH, EC 3.5.1.30
   H2O + 5-Aminopentanamide -> 5-Aminopentanoate + Ammonia  (cytosol)
   Genes: WP_049779594.1

3. 5-aminopentanoate:2-oxoglutarate aminotransferase, EC 2.6.1.48
   2-Oxoglutarate + 5-Aminopentanoate <-> L-Glutamate + 5-Oxopentanoate  (cytosol)

4. 2 aminoadipate transaminase, EC 2.6.1.39
   L-Glutamate + 2 Oxoadipate <-> 2-Oxoglutarate + L 2 Aminoadipate  (cytosol)

5. D Lysine2 oxoglutarate aminotransferase
   2-Oxoglutarate + D-Lysine <-> D-Glutamate + 6-Amino-2-oxohexanoate  (cytosol)

6. PPD2CSPp spontaneous cyclization reaction
   6-Amino-2-oxohexanoate <-> H2O + Delta1-Piperideine-2-carboxylate  (cytosol)

7. L PipecolateNADP 2 oxidoreductase, EC 1.5.1.21
   H+ + NADPH + Delta1-Piperideine-2-carboxylate -> NADP+ + L-Pipecolate  (cytosol)
   Genes: WP_081449458.1

8. L Pipecolateoxygen 1 6 oxidoreductase, EC 1.5.3.7
   O2 + L-Pipecolate -> H+ + Hydrogen peroxide + 2,3,4,5-Tetrahydropyridine-2-carboxylate  (cytosol)

9. AAPSAS, EC 1.2.1.31, 1.4.1.18
   H+ + H2O + 2,3,4,5-Tetrahydropyridine-2-carboxylate <-> L 2 Aminoadipate 6 semialdehyde  (cytosol)

10. L-aminoadipate-semialdehyde dehydrogenase (NADH), EC 1.2.1.31
   H2O + NAD+ + L 2 Aminoadipate 6 semialdehyde -> 2 H+ + NADH + L 2 Aminoadipate  (cytosol)
   Genes: WP_013419913.1

11. Glutarate-semialdehyde:NAD+ oxidoreductase, EC 1.2.1.20
   H2O + NAD+ + 5-Oxopentanoate -> 2 H+ + NADH + Glutarate  (cytosol)
   Genes: WP_013419197.1 or WP_013419937.1 or WP_013420029.1

12. Glutaryl-CoA synthetase, EC 6.2.1.6
   ATP + CoA + Glutarate -> ADP + Phosphate + Glutaryl-CoA  (cytosol)
   Genes: WP_013418331.1

13. Glutaryl-CoA dehydrogenase (citosol), EC 1.3.99.7
   FAD + H+ + Glutaryl-CoA -> Crotonoyl-CoA + CO2 + FADH2  (cytosol)
   Genes: WP_013419480.1

14. Lysine racemase, EC 5.1.1.9
   L-Lysine <-> D-Lysine  (cytosol)

15. 2 Oxoadipatelipoamde 2 oxidoreductase decarboxylating and acceptor succinylating, EC 1.2.4.2
   H+ + 2 Oxoadipate + Lipoamide -> CO2 + S-Glutaryldihydrolipoamide  (cytosol)
   Genes: WP_041787256.1

16. Glutaryl CoAdihydrolipoamide S succinyltransferase, EC 2.3.1.61
   CoA + S-Glutaryldihydrolipoamide -> Dihydrolipoamide + Glutaryl-CoA  (cytosol)
   Genes: WP_013418332.1

Genes: WP_081449458.1, WP_013419913.1, WP_049779594.1, WP_013418331.1, WP_013418332.1, WP_013419480.1, WP_041787256.1, WP_013419197.1, WP_013419937.1, WP_013420029.1